CTP biosynthesis via de novo pathway in Croceimicrobium hydrocarbonivorans

Class: Pyrimidine metabolism. Proteins placed by automatic annotation (unreviewed entries).

Sub-pathway: UDP from UMP (UMPK route)
Step 1 of 1: UMP kinase (EC 2.7.4.22). Genes: pyrH (H4K34_09895, A0A7H0VAE5)
  UMP + ATP = UDP + ADP [RHEA:24400]

Sub-pathway: CTP from UDP
Step 2 of 2: CTP synthase (glutamine hydrolyzing) (EC 6.3.4.2). Genes: pyrG (H4K34_16855, A0A7H0VE73)
  UTP + L-glutamine + ATP + H2O = CTP + L-glutamate + ADP + phosphate + 2 H(+) [RHEA:26426]
  UTP + NH4(+) + ATP = CTP + ADP + phosphate + 2 H(+) [RHEA:16597]
  L-glutamine + H2O = L-glutamate + NH4(+) [RHEA:15889]
